Fatty acid biosynthesis in Thalassobaculum litoreum DSM 18839

Class: Lipid metabolism. Proteins placed by automatic annotation (unreviewed entries).

Member: enoyl-[acyl-carrier-protein] reductase (NADH) (EC 1.3.1.9). Genes: SAMN05660686_01612 (A0A8G2BGP5), SAMN05660686_02679 (A0A8G2BIF8), SAMN05660686_02265 (A0A8G2BJR6)
  a 2,3-saturated acyl-[ACP] + NAD(+) = a (2E)-enoyl-[ACP] + NADH + H(+) [RHEA:10240]
Member: beta-ketoacyl-[acyl-carrier-protein] synthase III (EC 2.3.1.180). Genes: fabH (SAMN05660686_00284, A0A8G2BE25)
  malonyl-[ACP] + acetyl-CoA + H(+) = 3-oxobutanoyl-[ACP] + CO2 + CoA [RHEA:12080]
Member: 3-hydroxyacyl-[acyl-carrier-protein] dehydratase (EC 4.2.1.59); trans-2-decenoyl-[acyl-carrier-protein] isomerase (EC 5.3.3.14). Genes: fabA (SAMN05660686_02263, A0A8G2BHN5)
  a (3R)-hydroxyacyl-[ACP] = a (2E)-enoyl-[ACP] + H2O [RHEA:13097]
  (3R)-hydroxydecanoyl-[ACP] = (2E)-decenoyl-[ACP] + H2O [RHEA:41860]
  (2E)-decenoyl-[ACP] = (3Z)-decenoyl-[ACP] [RHEA:23568]
Member: 3-oxoacyl-[acyl-carrier-protein] reductase (EC 1.1.1.100). Genes: SAMN05660686_02066 (A0A8G2BHH4)
  a (3R)-hydroxyacyl-[ACP] + NADP(+) = a 3-oxoacyl-[ACP] + NADPH + H(+) [RHEA:17397]
Member: beta-ketoacyl-[acyl-carrier-protein] synthase I (EC 2.3.1.41); beta-ketoacyl-[acyl-carrier-protein] synthase II (EC 2.3.1.179). Genes: SAMN05660686_02068 (A0A8G2BHA1)
  a fatty acyl-[ACP] + malonyl-[ACP] + H(+) = a 3-oxoacyl-[ACP] + holo-[ACP] + CO2 [RHEA:22836]
  (9Z)-hexadecenoyl-[ACP] + malonyl-[ACP] + H(+) = 3-oxo-(11Z)-octadecenoyl-[ACP] + holo-[ACP] + CO2 [RHEA:55040]
Other members. Genes: acpP (SAMN05660686_02067, A0A8G2BHA3), SAMN05660686_04650 (A0A8G2F050)
